Glycosylphosphatidylinositol (GPI)-anchor biosynthesis - Ursus arctos (brown bear)
KEGG pathway uah00563
Organism: Ursus arctos (brown bear) (Eukaryotes > Animals > Mammals > Carnivora)
The steps and any description are KEGG's general ones. This genome's genes are matched to them by orthology.
Class: Metabolism > Glycan biosynthesis and metabolism

Cell surface proteins can be attached to the cell membrane via the glycolipid structure called glycosylphosphatidylinositol (GPI) anchor. Hundreds of GPI-anchored proteins have been identified in many eukaryotes ranging from protozoa and fungi to mammals. All protein-linked GPI anchors share a common core structure, characterized by the substructure Man (a1-4) GlcN (a1-6) myo-inositol-1P-lipid. Biosynthesis of GPI anchors proceeds in three stages: (i) preassembly of a GPI precursor in the ER membrane, (ii) attachment of the GPI to the C-terminus of a newly synthesized protein in the lumen of the ER, and (iii) lipid remodeling and/or carbohydrate side-chain modifications in the ER and the Golgi. Defects of GPI anchor biosynthesis gene result in a genetic disorder, paroxysmal nocturnal hemoglobinuria.

## GPI-anchor remodeling (module M00983, complete in this genome)
(1) C22970 => C22971. C22970 + H2O <=> C22971 + Hexadecanoic acid (R13398, EC 3.-.-.-). Catalysed by GPI inositol-deacylase: PGAP1 (113250635).
(2) C22971 => C22963. C22971 + H2O <=> C22963 + Ethanolamine phosphate (R13399, EC 3.1.-.-). Catalysed by ethanolamine phosphate phosphodiesterase: MPPE1 (113245923).
(3) C22963 => C22964. C22963 + H2O <=> C22964 + Unsaturated fatty acid (R13394, EC 3.1.1.-). Catalysed by post-GPI attachment to proteins factor 3: PGAP3 (113265515).
(4) C22964 => C22965. C22964 + Stearoyl-CoA <=> C22965 + CoA (R13396, EC 2.3.1.-). Catalysed by post-GPI attachment to proteins factor 2: PGAP2 (113269251).

## GPI-anchor biosynthesis, core oligosaccharide (module M00065, partly present)
(1) 1-Phosphatidyl-D-myo-inositol => (GlcNAc)1 (Ino-P)1. UDP-N-acetyl-D-glucosamine + 1-Phosphatidyl-D-myo-inositol <=> UDP + G00143 (R05916, EC 2.4.1.198). Catalysed by phosphatidylinositol N-acetylglucosaminyltransferase subunit A: PIGA (113240708); phosphatidylinositol N-acetylglucosaminyltransferase subunit H: PIGH (113248316); phosphatidylinositol N-acetylglucosaminyltransferase subunit C: PIGC (113262828); phosphatidylinositol N-acetylglucosaminyltransferase subunit P: PIGP (113259656); dolichol phosphate-mannose biosynthesis regulatory protein: DPM2 (113266448); phosphatidylinositol N-acetylglucosaminyltransferase subunit Y: PIGY (113263154).
(2) (GlcNAc)1 (Ino-P)1 => (GlcN)1 (Ino-P)1. G00143 + H2O <=> G00144 + Acetate (R05917, EC 3.5.1.89). Catalysed by N-acetylglucosaminylphosphatidylinositol deacetylase: PIGL (113271260).
(3) (GlcN)1 (Ino-P)1 => (GlcN)1 (Ino(acyl)-P)1. G00144 + Palmitoyl-CoA <=> G00145 + CoA (R05918, EC 2.3.-.-). Catalysed by glucosaminylphosphatidylinositol acyltransferase: PIGW (113268914).
(4) (GlcN)1 (Ino(acyl)-P)1 => (GlcN)1 (Ino(acyl)-P)1 (Man)1. Dolichyl phosphate D-mannose + G00145 <=> Dolichyl phosphate + G00146 (R05919, EC 2.4.1.-). Catalysed by GPI mannosyltransferase 1 subunit M: PIGM (113246643); GPI mannosyltransferase 1 subunit X: PIGX (113242811).
(5) (GlcN)1 (Ino(acyl)-P)1 (Man)1 <=> (GlcN)1 (Ino(acyl)-P)1 (Man)2. G00146 + Dolichyl phosphate D-mannose <=> G13128 + Dolichyl phosphate (R12350, EC 2.4.1.-). Catalysed by GPI mannosyltransferase 2: PIGV (113268453).
(6) (GlcN)1 (Ino(acyl)-P)1 (Man)2 <=> (GlcN)1 (Ino(acyl)-P)1 (Man)2 (EtN)1 (P)1. G13128 + Phosphatidylethanolamine <=> G00148 + 1,2-Diacyl-sn-glycerol (R12351, EC 2.7.-.-). Catalysed by GPI ethanolamine phosphate transferase 1: PIGN (113253478).
(7) (GlcN)1 (Ino(acyl)-P)1 (Man)2 (EtN)1 (P)1 => (GlcN)1 (Ino(acyl)-P)1 (Man)3 (EtN)1 (P)1. Dolichyl phosphate D-mannose + G00148 <=> Dolichyl phosphate + G00149 (R05922, EC 2.4.1.-). Catalysed by GPI mannosyltransferase 3: PIGB (113269648).
(8) (GlcN)1 (Ino(acyl)-P)1 (Man)3 (EtN)1 (P)1 => (GlcN)1 (Ino(acyl)-P)1 (Man)3 (EtN)2 (P)2. Phosphatidylethanolamine + G00149 <=> 1,2-Diacyl-sn-glycerol + G13044 (R08107, EC 2.7.-.-). Catalysed by GPI ethanolamine phosphate transferase 2/3 subunit F: PIGF (113246082); GPI ethanolamine phosphate transferase 3 subunit O: PIGO (113260489).
(9) (GlcN)1 (Ino(acyl)-P)1 (Man)3 (EtN)2 (P)2 => (GlcN)1 (Ino(acyl)-P)1 (Man)3 (EtN)3 (P)3. Phosphatidylethanolamine + G13044 <=> 1,2-Diacyl-sn-glycerol + G13152 (R12702, EC 2.7.-.-). Catalysed by GPI ethanolamine phosphate transferase 2/3 subunit F: PIGF; ethanolamine phosphate transferase 2 subunit G: PIGG (113245729).

## Further reactions
(GlcN)1 (Ino-P)1 => 6-(alpha-D-glucosaminyl)-1D-myo-inositol. G00144 + H2O <=> 6-(alpha-D-glucosaminyl)-1D-myo-inositol + Phosphatidate (R06623, EC 3.1.4.50). Catalysed by glycosylphosphatidylinositol phospholipase D: GPLD1 (113264336).
Dolichyl phosphate D-mannose + (GlcN)1 (Ino(acyl)-P)1 (Man)3 (EtN)1 (P)1 => (GlcN)1 (Ino(acyl)-P)1 (Man)4 (EtN)1 (P)1. Dolichyl phosphate D-mannose + G00149 <=> Dolichyl phosphate + G00140 (R07129, EC 2.4.1.-). Catalysed by GPI mannosyltransferase 4: PIGZ (113253112).
(GlcN)1 (Ino(acyl)-P)1 (Man)4 (EtN)1 (P)1 + Phosphatidylethanolamine => (GlcN)1 (Ino(acyl)-P)1 (Man)4 (EtN)2 (P)2. Phosphatidylethanolamine + G00140 <=> 1,2-Diacyl-sn-glycerol + G00141 (R05923, EC 2.7.-.-). Catalysed by GPI ethanolamine phosphate transferase 2/3 subunit F: PIGF; GPI ethanolamine phosphate transferase 3 subunit O: PIGO.
(GlcN)1 (Ino(acyl)-P)1 (Man)4 (EtN)2 (P)2 + Phosphatidylethanolamine => (GlcN)1 (Ino(acyl)-P)1 (Man)4 (EtN)3 (P)3. Phosphatidylethanolamine + G00141 <=> 1,2-Diacyl-sn-glycerol + G00151 (R05924, EC 2.7.-.-). Catalysed by GPI ethanolamine phosphate transferase 2/3 subunit F: PIGF; ethanolamine phosphate transferase 2 subunit G: PIGG.
C22972 => Hexadecanoic acid + C22966. C22972 + H2O <=> C22966 + Hexadecanoic acid (R12687, EC 3.-.-.-). Catalysed by GPI inositol-deacylase: PGAP1.

## Other genes on the map
GPAA1 (113247675): glycosylphosphatidylinositol anchor attachment 1 protein [K05289]
PIGK (113254508): GPI-anchor transamidase [K05290]
PIGS (113268826): GPI transamidase component PIG-S [K05291]
PIGT (113258653): GPI transamidase component PIG-T [K05292]
PIGU (113258516): phosphatidylinositol glycan anchor biosynthesis class U protein isoform X2 [K05293]

## Compounds on the reference map, across all species
Palmitoyl-CoA; Ethanolamine phosphate; Phosphatidylethanolamine; 1-Phosphatidyl-D-myo-inositol; (GlcNAc)1 (Ino-P)1; (GlcN)1 (Ino-P)1; (GlcN)1 (Ino(acyl)-P)1; (GlcN)1 (Ino(acyl)-P)1 (Man)1; (GlcN)1 (Ino(acyl)-P)1 (Man)2 (EtN)1 (P)1; (GlcN)1 (Ino(acyl)-P)1 (Man)3 (EtN)1 (P)1; UDP-N-acetyl-D-glucosamine; Dolichyl phosphate D-mannose; 6-(alpha-D-glucosaminyl)-1D-myo-inositol; (GlcN)1 (Ino(acyl)-P)1 (Man)3 (EtN)2 (P)2; (GlcN)1 (Man)3 (EtN)2 (P)2 (protein)1 (Ino-P)1; (GlcN)1 (Ino(acyl)-P)1 (Man)2; (GlcN)1 (Ino(acyl)-P)1 (Man)3 (EtN)3 (P)3 (protein)1; (GlcN)1 (Man)3 (EtN)3 (P)3 (protein)1 (Ino-P)1; (GlcN)1 (Ino(acyl)-P)1 (Man)3 (EtN)3 (P)3

## Modules complete in this genome
GPI-anchor remodeling (M00983)

## Related pathways
N-Glycan biosynthesis; Glycerophospholipid metabolism
